MapMan bin: Protein modification > phosphorylation > STE protein kinase superfamily > protein kinase (MAP4K)
Species: Arabidopsis thaliana
Database: MapMan bin assignment (MapMan store resource 532)
Identifier: 18.4.2.3
Parent bin: Protein modification > phosphorylation > STE protein kinase superfamily

Genes assigned to this bin (10):
AT1G23700, AT1G70430, AT1G79640, AT3G15220, AT4G10730, AT4G14480, AT4G24100, AT5G14720, ATMAP4K ALPHA1, SIK1
